Organism: Ornithinimicrobium avium. Proteins placed by automatic annotation (unreviewed entries).

Member: aconitate hydratase (EC 4.2.1.3). Genes: DV701_03835 (A0A345NK17)
  citrate = D-threo-isocitrate [RHEA:10336]
Member: 3-isopropylmalate dehydratase (EC 4.2.1.33). Genes: leuC (DV701_15610, A0A345NQP2)
  (2R,3S)-3-isopropylmalate = (2S)-2-isopropylmalate [RHEA:32287]

Pathway: propanoate degradation (organic acid metabolism) in Ornithinimicrobium avium.
